IMP biosynthesis via de novo pathway in Geodermatophilus amargosae

Class: Purine metabolism. Proteins placed by automatic annotation (unreviewed entries).

Sub-pathway: 5-amino-1-(5-phospho-D-ribosyl)imidazole from N(2)-formyl-N(1)-(5-phospho-D-ribosyl)glycinamide
Step 1 of 2: phosphoribosylformylglycinamidine synthase (EC 6.3.5.3). Genes: purL (SAMN05660657_01879, A0A1I6ZF61), purS (SAMN05660657_01881, A0A1I6ZFA1)
  N(2)-formyl-N(1)-(5-phospho-beta-D-ribosyl)glycinamide + L-glutamine + ATP + H2O = 2-formamido-N(1)-(5-O-phospho-beta-D-ribosyl)acetamidine + L-glutamate + ADP + phosphate + H(+) [RHEA:17129]
Step 1 of 2: phosphoribosylformylglycinamidine synthase (EC 6.3.5.3); glutaminase (EC 3.5.1.2). Genes: purQ (SAMN05660657_01880, A0A1I6ZF72)
  N(2)-formyl-N(1)-(5-phospho-beta-D-ribosyl)glycinamide + L-glutamine + ATP + H2O = 2-formamido-N(1)-(5-O-phospho-beta-D-ribosyl)acetamidine + L-glutamate + ADP + phosphate + H(+) [RHEA:17129]
  L-glutamine + H2O = L-glutamate + NH4(+) [RHEA:15889]
Step 2 of 2: phosphoribosylformylglycinamidine cyclo-ligase (EC 6.3.3.1). Genes: purM (SAMN05660657_01870, A0A1I6ZFB0)
  2-formamido-N(1)-(5-O-phospho-beta-D-ribosyl)acetamidine + ATP = 5-amino-1-(5-phospho-beta-D-ribosyl)imidazole + ADP + phosphate + H(+) [RHEA:23032]

Sub-pathway: 5-amino-1-(5-phospho-D-ribosyl)imidazole-4-carboxylate from 5-amino-1-(5-phospho-D-ribosyl)imidazole (N5-CAIR route)
Step 1 of 2: 5-(carboxyamino)imidazole ribonucleotide synthase (EC 6.3.4.18). Genes: purK (SAMN05660657_00728, A0A1I6XWY6)
  5-amino-1-(5-phospho-beta-D-ribosyl)imidazole + hydrogencarbonate + ATP = 5-carboxyamino-1-(5-phospho-D-ribosyl)imidazole + ADP + phosphate + 2 H(+) [RHEA:19317]
Step 2 of 2: 5-(carboxyamino)imidazole ribonucleotide mutase (EC 5.4.99.18). Genes: purE (SAMN05660657_00727, A0A1I6XYP7)
  5-carboxyamino-1-(5-phospho-D-ribosyl)imidazole + H(+) = 5-amino-1-(5-phospho-D-ribosyl)imidazole-4-carboxylate [RHEA:13193]

Sub-pathway: 5-amino-1-(5-phospho-D-ribosyl)imidazole-4-carboxamide from 5-amino-1-(5-phospho-D-ribosyl)imidazole-4-carboxylate
Step 1 of 2: phosphoribosylaminoimidazolesuccinocarboxamide synthase (EC 6.3.2.6). Genes: purC (SAMN05660657_01884, A0A1I6ZFF4)
  5-amino-1-(5-phospho-D-ribosyl)imidazole-4-carboxylate + L-aspartate + ATP = (2S)-2-[5-amino-1-(5-phospho-beta-D-ribosyl)imidazole-4-carboxamido]succinate + ADP + phosphate + 2 H(+) [RHEA:22628]
Step 2 of 2: adenylosuccinate lyase (EC 4.3.2.2). Genes: SAMN05660657_01885 (A0A1I6ZFD1)
  N(6)-(1,2-dicarboxyethyl)-AMP = fumarate + AMP [RHEA:16853]
  (2S)-2-[5-amino-1-(5-phospho-beta-D-ribosyl)imidazole-4-carboxamido]succinate = 5-amino-1-(5-phospho-beta-D-ribosyl)imidazole-4-carboxamide + fumarate [RHEA:23920]

Sub-pathway: IMP from 5-formamido-1-(5-phospho-D-ribosyl)imidazole-4-carboxamide
Step 1 of 1: IMP cyclohydrolase (EC 3.5.4.10); phosphoribosylaminoimidazolecarboxamide formyltransferase (EC 2.1.2.3); phosphoribosylglycinamide formyltransferase 1 (EC 2.1.2.2). Genes: purH (SAMN05660657_00812, A0A1I6Y1K0)
  IMP + H2O = 5-formamido-1-(5-phospho-D-ribosyl)imidazole-4-carboxamide [RHEA:18445]
  (6R)-10-formyltetrahydrofolate + 5-amino-1-(5-phospho-beta-D-ribosyl)imidazole-4-carboxamide = 5-formamido-1-(5-phospho-D-ribosyl)imidazole-4-carboxamide + (6S)-5,6,7,8-tetrahydrofolate [RHEA:22192]
  N(1)-(5-phospho-beta-D-ribosyl)glycinamide + (6R)-10-formyltetrahydrofolate = N(2)-formyl-N(1)-(5-phospho-beta-D-ribosyl)glycinamide + (6S)-5,6,7,8-tetrahydrofolate + H(+) [RHEA:15053]

Sub-pathway: N(1)-(5-phospho-D-ribosyl)glycinamide from 5-phospho-alpha-D-ribose 1-diphosphate
Step 1 of 2: amidophosphoribosyltransferase (EC 2.4.2.14). Genes: purF (SAMN05660657_01871, A0A1I6ZEX4)
  5-phospho-beta-D-ribosylamine + L-glutamate + diphosphate = 5-phospho-alpha-D-ribose 1-diphosphate + L-glutamine + H2O [RHEA:14905]
Step 2 of 2: phosphoribosylamine--glycine ligase (EC 6.3.4.13). Genes: purD (SAMN05660657_01888, A0A1I6ZFH4)
  5-phospho-beta-D-ribosylamine + glycine + ATP = N(1)-(5-phospho-beta-D-ribosyl)glycinamide + ADP + phosphate + H(+) [RHEA:17453]

Sub-pathway: formate from 10-formyl-5,6,7,8-tetrahydrofolate
Step 1 of 1: formyltetrahydrofolate deformylase (EC 3.5.1.10). Genes: purU (SAMN05660657_01351, A0A1I6YQG8), purU (SAMN05660657_01649, A0A1I6Z3K3), purU (SAMN05660657_01689, A0A1I6Z4M2)
  (6R)-10-formyltetrahydrofolate + H2O = (6S)-5,6,7,8-tetrahydrofolate + formate + H(+) [RHEA:19833]
